# PH01000007G2860 targets

Organism: Phyllostachys heterocycla
Source: PlantRegMap
Method: promoter scan with the factor's binding motif, no further support

Genes with the motif in their promoter (92):
PH01000003G3040, PH01000005G2160, PH01000005G2340, PH01000014G1340, PH01000020G0530, PH01000044G1180, PH01000051G1620, PH01000052G0540, PH01000055G1940, PH01000081G0810, PH01000084G0890, PH01000098G1390, PH01000099G1710, PH01000100G1390, PH01000106G0440, PH01000120G1320, PH01000125G0440, PH01000128G1160, PH01000132G0030, PH01000159G0620, PH01000162G1260, PH01000180G1070, PH01000232G0140, PH01000255G0800, PH01000277G0160,
PH01000293G0320, PH01000317G1120, PH01000335G0470, PH01000335G0480, PH01000356G0560, PH01000367G0270, PH01000391G0700, PH01000402G1080, PH01000447G0450, PH01000469G0250, PH01000484G0650, PH01000592G0720, PH01000658G0080, PH01000660G0670, PH01000668G0090, PH01000682G0020, PH01000736G0070, PH01000801G0040, PH01000815G0520, PH01000824G0600, PH01000839G0280, PH01000874G0220, PH01000932G0720, PH01000965G0250, PH01000968G0140,
PH01000968G0510, PH01001016G0350, PH01001031G0270, PH01001066G0400, PH01001175G0200, PH01001215G0340, PH01001227G0540, PH01001259G0170, PH01001344G0480, PH01001448G0340, PH01001473G0140, PH01001614G0230, PH01001637G0220, PH01001672G0200, PH01001725G0200, PH01001842G0440, PH01001993G0120, PH01002203G0090, PH01002204G0210, PH01002220G0280, PH01002232G0290, PH01002288G0050, PH01002532G0050, PH01002580G0030, PH01002725G0200,
PH01002925G0140, PH01002956G0040, PH01003154G0050, PH01003154G0100, PH01003720G0110, PH01004181G0170, PH01004534G0130, PH01004759G0100, PH01004874G0030, PH01005019G0090, PH01005300G0060, PH01005346G0030, PH01005560G0040, PH01005628G0070, PH01008584G0010, PH01013008G0010, PH01154077G0010
